# Butanoate metabolism - Nocardia huaxiensis
KEGG pathway nhu00650
Organism: Nocardia huaxiensis (Prokaryotes > Bacteria > Actinomycetota > Nocardia)
Projected from a reference pathway through KEGG orthologs, so not all of it need apply to this organism.
Class: Metabolism > Carbohydrate metabolism

[GABA (gamma-Aminobutyrate) shunt (module M00027, partly present)]
1. L-Glutamate => 4-Aminobutanoate. L-Glutamate <=> 4-Aminobutanoate + CO2 (R00261, EC 4.1.1.15). Catalysed by glutamate decarboxylase: H0264_04305.
2. 4-Aminobutanoate <=> Succinate semialdehyde. Reaction R01648 or R10178. No gene is listed for this step.
3. Succinate semialdehyde => Succinate. Succinate semialdehyde + NAD+ + H2O <=> Succinate + NADH + H+ (R00713, EC 1.2.1.16). Catalysed by succinate-semialdehyde dehydrogenase / glutarate-semialdehyde dehydrogenase: H0264_03005, H0264_09605, H0264_14075, H0264_20320, H0264_22855. Alternatively: Succinate semialdehyde + NADP+ + H2O <=> Succinate + NADPH + H+ (R00714, EC 1.2.1.16, 1.2.1.79). Catalysed by succinate-semialdehyde dehydrogenase / glutarate-semialdehyde dehydrogenase: H0264_03005, H0264_09605, H0264_14075, H0264_20320, H0264_22855.

[Ketone body biosynthesis, acetyl-CoA => acetoacetate/3-hydroxybutyrate/acetone (module M00088, partly present)]
1. Acetyl-CoA <=> Acetoacetyl-CoA. 2 Acetyl-CoA <=> CoA + Acetoacetyl-CoA (R00238, EC 2.3.1.9). Catalysed by acetyl-CoA C-acetyltransferase: H0264_00165, H0264_00875, H0264_02560, H0264_04050, H0264_10755, H0264_19290, H0264_19300, H0264_23875, H0264_26430, H0264_26445, H0264_26625, H0264_36020, H0264_37095.
2. Acetoacetyl-CoA + Acetyl-CoA => (S)-3-Hydroxy-3-methylglutaryl-CoA. Reaction R01978. No gene is listed for this step.
3. (S)-3-Hydroxy-3-methylglutaryl-CoA => Acetoacetate + Acetyl-CoA. (S)-3-Hydroxy-3-methylglutaryl-CoA <=> Acetyl-CoA + Acetoacetate (R01360, EC 4.1.3.4). Catalysed by hydroxymethylglutaryl-CoA lyase: H0264_12085, H0264_26065.
4. Acetoacetate <=> (R)-3-Hydroxybutanoate. (R)-3-Hydroxybutanoate + NAD+ <=> Acetoacetate + NADH + H+ (R01361, EC 1.1.1.30). Catalysed by 3-hydroxybutyrate dehydrogenase: H0264_18825.
5. From the product of step 3: Acetoacetate => Acetone. Reaction R01366. No gene is listed for this step.

[Further reactions]
- Acetoacetate => Acetoacetyl-CoA. ATP + Acetoacetate + CoA <=> AMP + Diphosphate + Acetoacetyl-CoA (R01357, EC 6.2.1.16). Catalysed by acetoacetyl-CoA synthetase: H0264_09245, H0264_18830.
- Succinate <=> Fumarate. Quinone + Succinate <=> Hydroquinone + Fumarate (R02164, EC 1.3.5.1). Catalysed by succinate dehydrogenase flavoprotein subunit: H0264_00885, H0264_06850; succinate dehydrogenase iron-sulfur subunit: H0264_00890, H0264_06845; succinate dehydrogenase cytochrome b subunit: sdhC (H0264_06860); succinate dehydrogenase membrane anchor subunit: H0264_06855.
- Pyruvate => Acetyl-CoA. Acetyl-CoA + Formate <=> CoA + Pyruvate (R00212, EC 2.3.1.54). Catalysed by formate C-acetyltransferase: pflB (H0264_34825).
- Pyruvate => (S)-2-Acetolactate. (S)-2-Acetolactate + CO2 <=> 2 Pyruvate (R00226, EC 2.2.1.6). Catalysed by acetolactate synthase I/II/III large subunit: H0264_00415, H0264_33240; acetolactate synthase I/III small subunit: ilvN (H0264_33235).
- Pyruvate => Acetyl-CoA. 2 Reduced ferredoxin + Acetyl-CoA + CO2 + 2 H+ <=> 2 Oxidized ferredoxin + Pyruvate + CoA (R01196, EC 1.2.7.11). Catalysed by 2-oxoglutarate/2-oxoacid ferredoxin oxidoreductase subunit alpha: H0264_27880; 2-oxoglutarate/2-oxoacid ferredoxin oxidoreductase subunit beta: H0264_27875.
- Butanal => Butanoyl-CoA. Butanal + CoA + NAD+ <=> Butanoyl-CoA + NADH + H+ (R01172, EC 1.2.1.10). Catalysed by acetaldehyde dehydrogenase: H0264_03800.
- Crotonoyl-CoA <=> (S)-3-Hydroxybutanoyl-CoA. (S)-3-Hydroxybutanoyl-CoA <=> Crotonoyl-CoA + H2O (R03026, EC 4.2.1.17). Catalysed by enoyl-CoA hydratase: H0264_07445, H0264_27275, H0264_29385, H0264_33750; 3-hydroxyacyl-CoA dehydrogenase / enoyl-CoA hydratase / 3-hydroxybutyryl-CoA epimerase: H0264_02565, H0264_26440, H0264_26630, H0264_36015.
- (S)-3-Hydroxybutanoyl-CoA <=> Acetoacetyl-CoA. (S)-3-Hydroxybutanoyl-CoA + NAD+ <=> Acetoacetyl-CoA + NADH + H+ (R01975, EC 1.1.1.35). Catalysed by 3-hydroxyacyl-CoA dehydrogenase / enoyl-CoA hydratase / 3-hydroxybutyryl-CoA epimerase: H0264_02565, H0264_26440, H0264_26630, H0264_36015.
- (S)-3-Hydroxybutanoyl-CoA <=> Acetoacetyl-CoA. (S)-3-Hydroxybutanoyl-CoA + NADP+ <=> Acetoacetyl-CoA + NADPH + H+ (R01976, EC 1.1.1.157). Catalysed by 3-hydroxybutyryl-CoA dehydrogenase: H0264_08045, H0264_22575, H0264_36040, H0264_36395.
- (S)-3-Hydroxybutanoyl-CoA <=> (R)-3-Hydroxybutanoyl-CoA (R03276, EC 5.1.2.3). Catalysed by 3-hydroxyacyl-CoA dehydrogenase / enoyl-CoA hydratase / 3-hydroxybutyryl-CoA epimerase: H0264_02565, H0264_26440, H0264_26630, H0264_36015.
- (R)-3-Hydroxybutanoyl-CoA <=> Poly-beta-hydroxybutyrate. n (R)-3-Hydroxybutanoyl-CoA <=> Poly-beta-hydroxybutyrate + n CoA (R04254, EC 2.3.1.304). Catalysed by poly[(R)-3-hydroxyalkanoate] polymerase subunit PhaC: H0264_12540.
- Maleic acid <=> Fumarate (R01087, EC 5.2.1.1). Catalysed by maleate isomerase: H0264_26020, H0264_26180.
